Organism: Geodermatophilus poikilotrophus. Proteins placed by automatic annotation (unreviewed entries).

Sub-pathway: 7,8-dihydroneopterin triphosphate from GTP
Step 1 of 1: GTP cyclohydrolase I (EC 3.5.4.16). Genes: folE (SAMN04488546_2651, A0A1I0EXR7)
  GTP + H2O = 7,8-dihydroneopterin 3'-triphosphate + formate + H(+) [RHEA:17473]

Pathway: 7,8-dihydroneopterin triphosphate biosynthesis (cofactor biosynthesis) in Geodermatophilus poikilotrophus.
